Organism: Octadecabacter arcticus 238. Proteins placed by automatic annotation (unreviewed entries).

Sub-pathway: 7,8-dihydrofolate from 2-amino-4-hydroxy-6-hydroxymethyl-7,8-dihydropteridine diphosphate and 4-aminobenzoate
Step 1 of 2: dihydropteroate synthase (EC 2.5.1.15). Genes: folP (OA238_c27020, M9RLV2)
  (7,8-dihydropterin-6-yl)methyl diphosphate + 4-aminobenzoate = 7,8-dihydropteroate + diphosphate [RHEA:19949]
Step 2 of 2: tetrahydrofolate synthase (EC 6.3.2.17); dihydrofolate synthase (EC 6.3.2.12). Genes: OA238_c01240 (M9RF75)
  (6S)-5,6,7,8-tetrahydrofolyl-(gamma-L-Glu)(n) + L-glutamate + ATP = (6S)-5,6,7,8-tetrahydrofolyl-(gamma-L-Glu)(n+1) + ADP + phosphate + H(+) [RHEA:10580]
  7,8-dihydropteroate + L-glutamate + ATP = 7,8-dihydrofolate + ADP + phosphate + H(+) [RHEA:23584]
  10-formyltetrahydrofolyl-(gamma-L-Glu)(n) + L-glutamate + ATP = 10-formyltetrahydrofolyl-(gamma-L-Glu)(n+1) + ADP + phosphate + H(+) [RHEA:51904]
  (6R)-5,10-methylenetetrahydrofolyl-(gamma-L-Glu)(n) + L-glutamate + ATP = (6R)-5,10-methylenetetrahydrofolyl-(gamma-L-Glu)(n+1) + ADP + phosphate + H(+) [RHEA:51912]

Not placed at a step:
Other members. Genes: OA238_c02090 (M9RFH6)

Pathway: tetrahydrofolate biosynthesis (cofactor biosynthesis) in Octadecabacter arcticus 238.
